SRR22360824_bin.21 (ParkinsonLab/Chicken_microbiome): glycolysis III (from glucose)
Organism: Candidatus Gallimonas gallistercoris
33 reactions and 25 genes.

reaction | equation | compartment | EC | gene rule | PMID
ATP:pyruvate 2-O-phosphotransferase | H+ + ADP + Phosphoenolpyruvate -> Pyruvate + ATP | cytosol | 2.7.1.40 | k141_21779_6182_5001 | -
GTP:pyruvate 2-O-phosphotransferase | H+ + Phosphoenolpyruvate + GDP -> Pyruvate + GTP | cytosol | 2.7.1.40 | k141_204485_27513_28817 | -
UTP:pyruvate 2-O-phosphotransferase | H+ + UDP + Phosphoenolpyruvate -> Pyruvate + UTP | cytosol | 2.7.1.40 | k141_72265_7060_5813 | -
UTP:D-fructose-6-phosphate 1-phosphotransferase | UTP + D-fructose-6-phosphate -> H+ + UDP + D-fructose-1,6-bisphosphate | cytosol | 2.7.1.11 | k141_4209_2548_3504 or k141_57102_8559_7501 | -
D-fructose-1,6-bisphosphate D-glyceraldehyde-3-phosphate-lyase (glycerone-phosphate-forming) | D-fructose-1,6-bisphosphate <-> Glyceraldehyde3-phosphate + Glycerone-phosphate | cytosol | 4.1.2.13, 4.1.2.7 | k141_874_1622_2236 | -
Sedoheptulose 1,7-bisphosphate D-glyceraldehyde-3-phosphate-lyase | Sedoheptulose 1,7-bisphosphate <-> D-Erythrose4-phosphate + Glycerone-phosphate | cytosol | 4.1.2.13, 4.1.2.7 | k141_4209_2548_3504 or k141_57102_8559_7501 | -
D-Fructose 1-phosphate D-glyceraldehyde-3-phosphate-lyase | D-fructose-1-phosphate <-> D-Glyceraldehyde + Glycerone-phosphate | cytosol | 4.1.2.13, 4.1.2.7 | k141_152106_4913_5878 | -
beta-D-fructose-1,6-bisphosphate D-glyceraldehyde-3-phosphate-lyase (glycerone-phosphate-forming) | 1,6-di-O-phosphonato-beta-D-fructofuranose <-> Glyceraldehyde3-phosphate + Glycerone-phosphate | cytosol | 4.1.2.13, 4.1.2.7 | k141_3051_2035_923 | -
UTP:Sedoheptulose 7-phosphate 1-phosphotransferase | UTP + Sedoheptulose7-phosphate -> H+ + UDP + Sedoheptulose 1,7-bisphosphate | cytosol | 2.7.1.11 | k141_4209_2548_3504 or k141_57102_8559_7501 | -
UTP:D-Tagatose 6-phosphate 1-phosphotransferase | UTP + D-Tagatose 6-phosphate -> H+ + UDP + D-Tagatose 1,6-biphosphate | cytosol | 2.7.1.11 | k141_4209_2548_3504 or k141_57102_8559_7501 | -
UTP:D-fructose-6-phosphate 1-phosphotransferase | UTP + 6-O-phosphonato-beta-D-fructofuranose -> H+ + UDP + 1,6-di-O-phosphonato-beta-D-fructofuranose | cytosol | 2.7.1.11 | k141_4209_2548_3504 or k141_57102_8559_7501 | -
D-glucose-6-phosphate aldose-ketose-isomerase | D-glucose-6-phosphate <-> D-fructose-6-phosphate | cytosol | 5.3.1.9 | k141_138224_1117_2367 or k141_40304_38443_39894 | -
ATP:D-fructose-6-phosphate 1-phosphotransferase | ATP + D-fructose-6-phosphate -> H+ + ADP + D-fructose-1,6-bisphosphate | cytosol | 2.7.1.11 | k141_112103_2132_201 | -
CTP:D-fructose-6-phosphate 1-phosphotransferase | CTP + D-fructose-6-phosphate -> H+ + CDP + D-fructose-1,6-bisphosphate | cytosol | 2.7.1.11 | k141_155521_1912_158 | -
CTP:pyruvate 2-O-phosphotransferase | H+ + Phosphoenolpyruvate + CDP -> Pyruvate + CTP | cytosol | 2.7.1.40 | k141_66866_1586_6 | -
CTP:Sedoheptulose 7-phosphate 1-phosphotransferase | CTP + Sedoheptulose7-phosphate -> H+ + CDP + Sedoheptulose 1,7-bisphosphate | cytosol | 2.7.1.11 | k141_4209_2548_3504 or k141_57102_8559_7501 | -
CTP:D-Tagatose 6-phosphate 1-phosphotransferase | CTP + D-Tagatose 6-phosphate -> H+ + CDP + D-Tagatose 1,6-biphosphate | cytosol | 2.7.1.11 | k141_4209_2548_3504 or k141_57102_8559_7501 | -
CTP:D-fructose-6-phosphate 1-phosphotransferase | CTP + 6-O-phosphonato-beta-D-fructofuranose -> H+ + CDP + 1,6-di-O-phosphonato-beta-D-fructofuranose | cytosol | 2.7.1.11 | k141_155521_1912_158 | -
ITP:D-fructose-6-phosphate 1-phosphotransferase | ITP + D-fructose-6-phosphate -> H+ + IDP + D-fructose-1,6-bisphosphate | cytosol | 2.7.1.11 | k141_163402_2926_4263 | -
ITP:pyruvate 2-O-phosphotransferase | H+ + Phosphoenolpyruvate + IDP -> Pyruvate + ITP | cytosol | 2.7.1.40 | k141_178841_3082_1925 or k141_190338_402_1583 | -
ITP:Sedoheptulose 7-phosphate 1-phosphotransferase | ITP + Sedoheptulose7-phosphate -> H+ + IDP + Sedoheptulose 1,7-bisphosphate | cytosol | 2.7.1.11 | k141_179328_1578_2978 | -
ITP:D-Tagatose 6-phosphate 1-phosphotransferase | ITP + D-Tagatose 6-phosphate -> H+ + IDP + D-Tagatose 1,6-biphosphate | cytosol | 2.7.1.11 | k141_156831_3990_2428 | -
ITP:D-fructose-6-phosphate 1-phosphotransferase | ITP + 6-O-phosphonato-beta-D-fructofuranose -> H+ + IDP + 1,6-di-O-phosphonato-beta-D-fructofuranose | cytosol | 2.7.1.11 | k141_138224_1117_2367 | -
beta-D-Glucose 6-phosphate ketol-isomerase | beta-D-Glucose 6-phosphate <-> D-fructose-6-phosphate | cytosol | 5.3.1.9 | k141_71186_773_1687 | -
dATP:pyruvate 2-O-phosphotransferase | H+ + Phosphoenolpyruvate + dADP -> Pyruvate + dATP | cytosol | 2.7.1.40 | k141_874_2356_3501 | -
2-Phospho-D-glycerate 2,3-phosphomutase | 2-Phospho-D-glycerate <-> 3-Phosphoglycerate | cytosol | 5.4.2.12 | k141_75918_18226_18888 | -
ATP:Sedoheptulose 7-phosphate 1-phosphotransferase | ATP + Sedoheptulose7-phosphate -> H+ + ADP + Sedoheptulose 1,7-bisphosphate | cytosol | 2.7.1.11 | k141_4209_2548_3504 or k141_57102_8559_7501 | -
dGTP:pyruvate 2-O-phosphotransferase | H+ + Phosphoenolpyruvate + dGDP -> Pyruvate + dGTP | cytosol | 2.7.1.40 | k141_161865_3888_2506 | -
NTP:pyruvate O2-phosphotransferase | H+ + Phosphoenolpyruvate + NDP -> Pyruvate + NTP | cytosol | 2.7.1.40 | k141_183738_13623_12748 | -
alpha-D-Glucose 6-phosphate ketol-isomerase | D-glucose-6-phosphate <-> beta-D-Glucose 6-phosphate | cytosol | 5.3.1.9 | k141_183738_11739_10759 | -
ATP:D-tagatose-6-phosphate 1-phosphotransferase | ATP + D-Tagatose 6-phosphate -> H+ + ADP + D-Tagatose 1,6-biphosphate | cytosol | 2.7.1.11 | k141_4209_2548_3504 or k141_57102_8559_7501 | -
alpha-D-Glucose 6-phosphate ketol-isomerase | 6-O-phosphonato-alpha-D-glucopyranose <-> 6-O-phosphonato-beta-D-fructofuranose | cytosol | 5.3.1.9 | k141_53281_2093_1170 | -
ATP:D-fructose-6-phosphate 1-phosphotransferase | ATP + 6-O-phosphonato-beta-D-fructofuranose -> H+ + ADP + 1,6-di-O-phosphonato-beta-D-fructofuranose | cytosol | 2.7.1.11 | k141_112103_2132_201 | -